Predicted complex CCDC191-CETN1-CETN2-CETN3 and others
Organism: Homo sapiens
Complex Portal accession: CPX-19036

Components:
- SFI1 (Protein SFI1 homolog, UniProt A8K8P3)
- CETN3 (Centrin-3, UniProt O15182)
- SGSM2 (Small G protein signaling modulator 2, UniProt O43147)
- PPIP5K2 (Inositol hexakisphosphate and diphosphoinositol-pentakisphosphate kinase 2, UniProt O43314)
- MCM3AP (Germinal-center associated nuclear protein, UniProt O60318)
- CETN2 (Centrin-2, UniProt P41208)
- DNAH14 (Dynein axonemal heavy chain 14, UniProt Q0VDD8)
- KIF1A (Kinesin-like protein KIF1A, UniProt Q12756)
- CETN1 (Centrin-1, UniProt Q12798)
- TWIST1 (Twist-related protein 1, UniProt Q15672)
- SGSM1 (Small G protein signaling modulator 1, UniProt Q2NKQ1)
- FBXO16 (F-box only protein 16, UniProt Q8IX29)
- POC5 (Centrosomal protein POC5, UniProt Q8NA72)
- CCDC191 (Coiled-coil domain-containing protein 191, UniProt Q8NCU4)
- FAM156A (Protein FAM156A/FAM156B, UniProt Q8NDB6)
- EFCAB11 (EF-hand calcium-binding domain-containing protein 11, UniProt Q9BUY7)
- TDP1 (Tyrosyl-DNA phosphodiesterase 1, UniProt Q9NUW8)
- SERGEF (Secretion-regulating guanine nucleotide exchange factor, UniProt Q9UGK8)

hu.MAP: huMAP3_11442.1
Evidence: machine learning method evidence used in automatic assertion (ECO:0008004)